Ectoine biosynthesis in Photorhabdus laumondii subsp. laumondii TTO1

Class: Amine and polyamine biosynthesis. Proteins placed by automatic annotation (unreviewed entries).

Sub-pathway: L-ectoine from L-aspartate 4-semialdehyde
Step 1 of 3: diaminobutyrate--2-oxoglutarate transaminase (EC 2.6.1.76). Genes: plu3538 (Q7N1D8)
  L-2,4-diaminobutanoate + 2-oxoglutarate = L-aspartate 4-semialdehyde + L-glutamate [RHEA:11160]
